# O-Antigen nucleotide sugar biosynthesis - Chlamydia trachomatis A2497
KEGG pathway cty00541
Organism: Chlamydia trachomatis A2497 (Prokaryotes > Bacteria > Chlamydiota > Chlamydia)
Derived from the reference map by orthology, which does not show that the pathway is active here.
Class: Metabolism > Glycan biosynthesis and metabolism

## Reactions
- N-Acetyl-alpha-D-glucosamine 1-phosphate => UDP-N-acetyl-alpha-D-glucosamine. UTP + N-Acetyl-alpha-D-glucosamine 1-phosphate <=> Diphosphate + UDP-N-acetyl-alpha-D-glucosamine (R00416, EC 2.7.7.23). Catalysed by bifunctional UDP-N-acetylglucosamine pyrophosphorylase / glucosamine-1-phosphate N-acetyltransferase: glmU (CTR_6331).

## Other genes on the map
- mrsA (CTR_2901): phosphoglucomutase [K01840; EC 5.4.2.8]
